D-ribose degradation in Metallosphaera cuprina Ar-4

Class: Carbohydrate metabolism. Proteins placed by automatic annotation (unreviewed entries).

Sub-pathway: D-ribose 5-phosphate from beta-D-ribopyranose
Step 2 of 2: ribokinase (EC 2.7.1.15). Genes: rbsK (Mcup_1888, F4G1A3)
  D-ribose + ATP = D-ribose 5-phosphate + ADP + H(+) [RHEA:13697]
